A KEGG organism pathway
Organism: Novosphingobium pentaromativorans (Prokaryotes > Bacteria > Alphaproteobacteria > Novosphingobium)
Projected from a reference pathway through KEGG orthologs, so not all of it need apply to this organism.

[Reactions]
* 2-Hydroxy-2,4-pentadienoate => 4-Hydroxy-2-oxopentanoate. 2-Hydroxy-2,4-pentadienoate + H2O <=> 4-Hydroxy-2-oxopentanoate (R02601, EC 4.2.1.80). Catalysed by 2-keto-4-pentenoate hydratase: JI59_24630; 2-oxopent-4-enoate/cis-2-oxohex-4-enoate hydratase: JI59_22525.
* 4-Hydroxy-2-oxopentanoate => Pyruvate + Acetaldehyde. Acetaldehyde + Pyruvate <=> 4-Hydroxy-2-oxopentanoate (R00750, EC 4.1.3.39). Catalysed by 4-hydroxy 2-oxovalerate aldolase: JI59_24640.
* Acetaldehyde => Acetyl-CoA. Acetaldehyde + CoA + NAD+ <=> Acetyl-CoA + NADH + H+ (R00228, EC 1.2.1.10). Catalysed by acetaldehyde dehydrogenase: JI59_24635.
* 2-Hydroxymuconate <=> gamma-Oxalocrotonate (R03966, EC 5.3.2.6). Catalysed by 4-oxalocrotonate tautomerase: JI59_24650.
* gamma-Oxalocrotonate => 2-Hydroxy-2,4-pentadienoate. gamma-Oxalocrotonate <=> 2-Hydroxy-2,4-pentadienoate + CO2 (R02602, EC 4.1.1.77). Catalysed by 2-oxo-3-hexenedioate decarboxylase: JI59_24645.

The pathway described above: Dioxin degradation - Novosphingobium pentaromativorans
KEGG pathway npn00621
Class: Metabolism > Xenobiotics biodegradation and metabolism
